Fatty acid biosynthesis - Caproicibacterium lactatifermentans
KEGG pathway clf00061
Organism: Caproicibacterium lactatifermentans (Prokaryotes > Bacteria > Clostridia > Caproicibacterium)
Projected from a reference pathway through KEGG orthologs, so not all of it need apply to this organism.
Only part of this genome's gene assignments is listed here.
Class: Metabolism > Lipid metabolism

Fatty acid biosynthesis, elongation (module M00083, complete in this genome)
Step 1: Acetyl-[acyl-carrier protein] + Malonyl-[acyl-carrier protein] => Acetoacetyl-[acp]. Acetyl-[acyl-carrier protein] + Malonyl-[acyl-carrier protein] <=> Acetoacetyl-[acp] + CO2 + Acyl-carrier protein (R04355, EC 2.3.1.179). Catalysed by 3-oxoacyl-[acyl-carrier-protein] synthase II: fabF (GJQ69_04980).
Step 2: Acetoacetyl-[acp] <=> (3R)-3-Hydroxybutanoyl-[acyl-carrier protein]. Reaction R04533.
Step 3: (3R)-3-Hydroxybutanoyl-[acyl-carrier protein] <=> But-2-enoyl-[acyl-carrier protein]. (3R)-3-Hydroxybutanoyl-[acyl-carrier protein] <=> But-2-enoyl-[acyl-carrier protein] + H2O (R04428, EC 4.2.1.59). Catalysed by 3-hydroxyacyl-[acyl-carrier-protein] dehydratase: fabZ (GJQ69_04990).
Step 4: But-2-enoyl-[acyl-carrier protein] <=> Butyryl-[acp]. Butyryl-[acp] + NAD+ <=> But-2-enoyl-[acyl-carrier protein] + NADH + H+ (R04429, EC 1.3.1.9). Catalysed by enoyl-[acyl-carrier protein] reductase II: fabK (GJQ69_04965).
Step 5: Butyryl-[acp] + Malonyl-[acyl-carrier protein] => 3-Oxohexanoyl-[acp]. Butyryl-[acp] + Malonyl-[acyl-carrier protein] <=> 3-Oxohexanoyl-[acp] + CO2 + Acyl-carrier protein (R04952, EC 2.3.1.179). Catalysed by 3-oxoacyl-[acyl-carrier-protein] synthase II: fabF.
Step 6: 3-Oxohexanoyl-[acp] <=> (3R)-3-Hydroxyhexanoyl-[acyl-carrier protein]. Reaction R04953.
Step 7: (3R)-3-Hydroxyhexanoyl-[acyl-carrier protein] <=> trans-Hex-2-enoyl-[acp]. (3R)-3-Hydroxyhexanoyl-[acyl-carrier protein] <=> trans-Hex-2-enoyl-[acp] + H2O (R04954, EC 4.2.1.59). Catalysed by 3-hydroxyacyl-[acyl-carrier-protein] dehydratase: fabZ.
Step 8: trans-Hex-2-enoyl-[acp] <=> Hexanoyl-[acp]. Hexanoyl-[acp] + NAD+ <=> trans-Hex-2-enoyl-[acp] + NADH + H+ (R04955, EC 1.3.1.9). Catalysed by enoyl-[acyl-carrier protein] reductase II: fabK.
Step 9: Hexanoyl-[acp] + Malonyl-[acyl-carrier protein] => 3-Oxooctanoyl-[acp]. Hexanoyl-[acp] + Malonyl-[acyl-carrier protein] <=> 3-Oxooctanoyl-[acp] + CO2 + Acyl-carrier protein (R04957, EC 2.3.1.179). Catalysed by 3-oxoacyl-[acyl-carrier-protein] synthase II: fabF.
Step 10: 3-Oxooctanoyl-[acp] <=> (3R)-3-Hydroxyoctanoyl-[acyl-carrier protein]. Reaction R04536.
Step 11: (3R)-3-Hydroxyoctanoyl-[acyl-carrier protein] <=> trans-Oct-2-enoyl-[acp]. (3R)-3-Hydroxyoctanoyl-[acyl-carrier protein] <=> trans-Oct-2-enoyl-[acp] + H2O (R04537, EC 4.2.1.59). Catalysed by 3-hydroxyacyl-[acyl-carrier-protein] dehydratase: fabZ.
Step 12: trans-Oct-2-enoyl-[acp] <=> Octanoyl-[acp]. Octanoyl-[acp] + NAD+ <=> trans-Oct-2-enoyl-[acp] + NADH + H+ (R04958, EC 1.3.1.9). Catalysed by enoyl-[acyl-carrier protein] reductase II: fabK.
Step 13: Octanoyl-[acp] + Malonyl-[acyl-carrier protein] => 3-Oxodecanoyl-[acp]. Octanoyl-[acp] + Malonyl-[acyl-carrier protein] <=> 3-Oxodecanoyl-[acp] + CO2 + Acyl-carrier protein (R04960, EC 2.3.1.179). Catalysed by 3-oxoacyl-[acyl-carrier-protein] synthase II: fabF.
Step 14: 3-Oxodecanoyl-[acp] <=> (3R)-3-Hydroxydecanoyl-[acyl-carrier protein]. Reaction R04534.
Step 15: (3R)-3-Hydroxydecanoyl-[acyl-carrier protein] <=> trans-Dec-2-enoyl-[acp]. (3R)-3-Hydroxydecanoyl-[acyl-carrier protein] <=> trans-Dec-2-enoyl-[acp] + H2O (R04535, EC 4.2.1.59). Catalysed by 3-hydroxyacyl-[acyl-carrier-protein] dehydratase: fabZ.
Step 16: trans-Dec-2-enoyl-[acp] <=> Decanoyl-[acp]. Decanoyl-[acp] + NAD+ <=> trans-Dec-2-enoyl-[acp] + NADH + H+ (R04961, EC 1.3.1.9). Catalysed by enoyl-[acyl-carrier protein] reductase II: fabK.
Step 17: Decanoyl-[acp] + Malonyl-[acyl-carrier protein] => 3-Oxododecanoyl-[acp]. Decanoyl-[acp] + Malonyl-[acyl-carrier protein] <=> 3-Oxododecanoyl-[acp] + CO2 + Acyl-carrier protein (R04963, EC 2.3.1.179). Catalysed by 3-oxoacyl-[acyl-carrier-protein] synthase II: fabF.
Step 18: 3-Oxododecanoyl-[acp] <=> (3R)-3-Hydroxydodecanoyl-[acyl-carrier protein]. Reaction R04964.
Step 19: (3R)-3-Hydroxydodecanoyl-[acyl-carrier protein] <=> trans-Dodec-2-enoyl-[acp]. (3R)-3-Hydroxydodecanoyl-[acyl-carrier protein] <=> trans-Dodec-2-enoyl-[acp] + H2O (R04965, EC 4.2.1.59). Catalysed by 3-hydroxyacyl-[acyl-carrier-protein] dehydratase: fabZ.
Step 20: trans-Dodec-2-enoyl-[acp] <=> Dodecanoyl-[acyl-carrier protein]. Dodecanoyl-[acyl-carrier protein] + NAD+ <=> trans-Dodec-2-enoyl-[acp] + NADH + H+ (R04724, EC 1.3.1.9). Catalysed by enoyl-[acyl-carrier protein] reductase II: fabK.
Step 21: Dodecanoyl-[acyl-carrier protein] + Malonyl-[acyl-carrier protein] => 3-Oxotetradecanoyl-[acp]. Dodecanoyl-[acyl-carrier protein] + Malonyl-[acyl-carrier protein] <=> 3-Oxotetradecanoyl-[acp] + CO2 + Acyl-carrier protein (R04726, EC 2.3.1.179). Catalysed by 3-oxoacyl-[acyl-carrier-protein] synthase II: fabF.
Step 22: 3-Oxotetradecanoyl-[acp] <=> (3R)-3-Hydroxytetradecanoyl-[acyl-carrier protein]. Reaction R04566.
Step 23: (3R)-3-Hydroxytetradecanoyl-[acyl-carrier protein] <=> trans-Tetradec-2-enoyl-[acp]. (3R)-3-Hydroxytetradecanoyl-[acyl-carrier protein] <=> trans-Tetradec-2-enoyl-[acp] + H2O (R04568, EC 4.2.1.59). Catalysed by 3-hydroxyacyl-[acyl-carrier-protein] dehydratase: fabZ.
Step 24: trans-Tetradec-2-enoyl-[acp] <=> Tetradecanoyl-[acp]. Tetradecanoyl-[acp] + NAD+ <=> trans-Tetradec-2-enoyl-[acp] + NADH + H+ (R04966, EC 1.3.1.9). Catalysed by enoyl-[acyl-carrier protein] reductase II: fabK.
Step 25: Tetradecanoyl-[acp] + Malonyl-[acyl-carrier protein] => 3-Oxohexadecanoyl-[acp]. Tetradecanoyl-[acp] + Malonyl-[acyl-carrier protein] <=> 3-Oxohexadecanoyl-[acp] + CO2 + Acyl-carrier protein (R04968, EC 2.3.1.179). Catalysed by 3-oxoacyl-[acyl-carrier-protein] synthase II: fabF.
Step 26: 3-Oxohexadecanoyl-[acp] <=> (3R)-3-Hydroxypalmitoyl-[acyl-carrier protein]. Reaction R04543.
Step 27: (3R)-3-Hydroxypalmitoyl-[acyl-carrier protein] <=> trans-Hexadec-2-enoyl-[acp]. (3R)-3-Hydroxypalmitoyl-[acyl-carrier protein] <=> trans-Hexadec-2-enoyl-[acp] + H2O (R04544, EC 4.2.1.59). Catalysed by 3-hydroxyacyl-[acyl-carrier-protein] dehydratase: fabZ.
Step 28: trans-Hexadec-2-enoyl-[acp] <=> Hexadecanoyl-[acp]. Hexadecanoyl-[acp] + NAD+ <=> trans-Hexadec-2-enoyl-[acp] + NADH + H+ (R04969, EC 1.3.1.9). Catalysed by enoyl-[acyl-carrier protein] reductase II: fabK.

Further reactions
  Acetyl-CoA <=> Malonyl-CoA. ATP + Acetyl-CoA + HCO3- <=> ADP + Orthophosphate + Malonyl-CoA (R00742, EC 6.4.1.2). Catalysed by acetyl-CoA carboxylase, biotin carboxylase subunit: accC (GJQ69_04995); acetyl-CoA carboxylase biotin carboxyl carrier protein: accB (GJQ69_04985).
  Acetyl-CoA + Malonyl-[acyl-carrier protein] => Acetoacetyl-[acp]. Acetyl-CoA + Malonyl-[acyl-carrier protein] <=> Acetoacetyl-[acp] + CoA + CO2 (R10707, EC 2.3.1.180). Catalysed by 3-oxoacyl-[acyl-carrier-protein] synthase III: fabH (GJQ69_04955).
  Acyl-[acyl-carrier protein] + Malonyl-[acyl-carrier protein] => 3-Oxoacyl-[acyl-carrier protein]. Acyl-[acyl-carrier protein] + Malonyl-[acyl-carrier protein] <=> 3-Oxoacyl-[acyl-carrier protein] + CO2 + Acyl-carrier protein (R02768, EC 2.3.1.179). Catalysed by 3-oxoacyl-[acyl-carrier-protein] synthase II: fabF.
  (3R)-3-Hydroxyacyl-[acyl-carrier protein] <=> trans-2,3-Dehydroacyl-[acyl-carrier protein]. (3R)-3-Hydroxyacyl-[acyl-carrier protein] <=> trans-2,3-Dehydroacyl-[acyl-carrier protein] + H2O (R10208, EC 4.2.1.59). Catalysed by 3-hydroxyacyl-[acyl-carrier-protein] dehydratase: fabZ.
  trans-2,3-Dehydroacyl-[acyl-carrier protein] <=> Acyl-[acyl-carrier protein]. Acyl-[acyl-carrier protein] + NAD+ <=> trans-2,3-Dehydroacyl-[acyl-carrier protein] + NADH + H+ (R01403, EC 1.3.1.9). Catalysed by enoyl-[acyl-carrier protein] reductase II: fabK.
  Hexadecanoyl-[acp] + Malonyl-[acyl-carrier protein] => 3-Oxostearoyl-[acp]. Hexadecanoyl-[acp] + Malonyl-[acyl-carrier protein] <=> 3-Oxostearoyl-[acp] + Acyl-carrier protein + CO2 (R07762, EC 2.3.1.179). Catalysed by 3-oxoacyl-[acyl-carrier-protein] synthase II: fabF.
  (3R)-3-Hydroxyoctadecanoyl-[acyl-carrier protein] <=> (2E)-Octadecenoyl-[acp]. (3R)-3-Hydroxyoctadecanoyl-[acyl-carrier protein] <=> (2E)-Octadecenoyl-[acp] + H2O (R07764, EC 2.3.1.-, 4.2.1.-). Catalysed by 3-hydroxyacyl-[acyl-carrier-protein] dehydratase: fabZ.
  (2E)-Octadecenoyl-[acp] <=> Octadecanoyl-[acyl-carrier protein]. (2E)-Octadecenoyl-[acp] + NADH + H+ <=> Octadecanoyl-[acyl-carrier protein] + NAD+ (R07765, EC 1.3.1.9). Catalysed by enoyl-[acyl-carrier protein] reductase II: fabK.

Modules complete in this genome
  Fatty acid biosynthesis, elongation (M00083)
